Ribosome - Ziziphus jujuba (Chinese jujube) (part 1 of 4)
KEGG pathway zju03010
Organism: Ziziphus jujuba (Chinese jujube) (Eukaryotes > Plants > Eudicots > Buckthorn family)
The steps and any description are KEGG's general ones. This genome's genes are matched to them by orthology.
Class: Genetic Information Processing > Translation

[Genes]
  112489880: 18S ribosomal RNA [K01979]
  112489925: 18S ribosomal RNA [K01979]
  112489953: 18S ribosomal RNA [K01979]
  112489967: 18S ribosomal RNA [K01979]
  112490022: 18S ribosomal RNA [K01979]
  112490123: 18S ribosomal RNA [K01979]
  112490174: 18S ribosomal RNA [K01979]
  125420350: 18S ribosomal RNA [K01979]
  125421709: 18S ribosomal RNA [K01979]
  132804654: 18S ribosomal RNA [K01979]
  132804655: 18S ribosomal RNA [K01979]
  132804656: 18S ribosomal RNA [K01979]
  132804657: 18S ribosomal RNA [K01979]
  132804658: 18S ribosomal RNA [K01979]
  132804660: 18S ribosomal RNA [K01979]
  132804661: 18S ribosomal RNA [K01979]
  132804662: 18S ribosomal RNA [K01979]
  132804663: 18S ribosomal RNA [K01979]
  132804665: 18S ribosomal RNA [K01979]
  132804666: 18S ribosomal RNA [K01979]
  132804667: 18S ribosomal RNA [K01979]
  132804668: 18S ribosomal RNA [K01979]
  132804669: 18S ribosomal RNA [K01979]
  132804670: 18S ribosomal RNA [K01979]
  132804671: 18S ribosomal RNA [K01979]
  132804672: 18S ribosomal RNA [K01979]
  132804673: 18S ribosomal RNA [K01979]
  132804674: 18S ribosomal RNA [K01979]
  132804676: 18S ribosomal RNA [K01979]
  132804677: 18S ribosomal RNA [K01979]
  132804678: 18S ribosomal RNA [K01979]
  132804679: 18S ribosomal RNA [K01979]
  132804680: 18S ribosomal RNA [K01979]
  132804681: 18S ribosomal RNA [K01979]
  132804682: 18S ribosomal RNA [K01979]
  132804683: 18S ribosomal RNA [K01979]
  132804684: 18S ribosomal RNA [K01979]
  132804685: 18S ribosomal RNA [K01979]
  132804687: 18S ribosomal RNA [K01979]
  132804688: 18S ribosomal RNA [K01979]
  132804689: 18S ribosomal RNA [K01979]
  132804690: 18S ribosomal RNA [K01979]
  132804691: 18S ribosomal RNA [K01979]
  132804692: 18S ribosomal RNA [K01979]
  132804693: 18S ribosomal RNA [K01979]
  132804694: 18S ribosomal RNA [K01979]
  132804695: 18S ribosomal RNA [K01979]
  132804696: 18S ribosomal RNA [K01979]
  132804698: 18S ribosomal RNA [K01979]
  132804699: 18S ribosomal RNA [K01979]
  132804700: 18S ribosomal RNA [K01979]
  132804701: 18S ribosomal RNA [K01979]
  132804702: 18S ribosomal RNA [K01979]
  132804703: 18S ribosomal RNA [K01979]
  132804704: 18S ribosomal RNA [K01979]
  132804705: 18S ribosomal RNA [K01979]
  132804706: 18S ribosomal RNA [K01979]
  132804708: 18S ribosomal RNA [K01979]
  132804709: 18S ribosomal RNA [K01979]
  132804710: 18S ribosomal RNA [K01979]
  132804711: 18S ribosomal RNA [K01979]
  132804712: 18S ribosomal RNA [K01979]
  132804713: 18S ribosomal RNA [K01979]
  132804714: 18S ribosomal RNA [K01979]
  132804715: 18S ribosomal RNA [K01979]
  132804716: 18S ribosomal RNA [K01979]
  132804718: 18S ribosomal RNA [K01979]
  132804719: 18S ribosomal RNA [K01979]
  132804720: 18S ribosomal RNA [K01979]
  132804721: 18S ribosomal RNA [K01979]
  132804722: 18S ribosomal RNA [K01979]
  132804723: 18S ribosomal RNA [K01979]
  132804724: 18S ribosomal RNA [K01979]
  132804725: 18S ribosomal RNA [K01979]
  132804726: 18S ribosomal RNA [K01979]
  132804727: 18S ribosomal RNA [K01979]
  132804729: 18S ribosomal RNA [K01979]
  132804730: 18S ribosomal RNA [K01979]
  132804731: 18S ribosomal RNA [K01979]
  132804732: 18S ribosomal RNA [K01979]
  132804733: 18S ribosomal RNA [K01979]
  132804734: 18S ribosomal RNA [K01979]
  132804735: 18S ribosomal RNA [K01979]
  132804736: 18S ribosomal RNA [K01979]
  132804737: 18S ribosomal RNA [K01979]
  132804738: 18S ribosomal RNA [K01979]
  132804740: 18S ribosomal RNA [K01979]
  132804741: 18S ribosomal RNA [K01979]
  132804742: 18S ribosomal RNA [K01979]
  132804743: 18S ribosomal RNA [K01979]
  132804744: 18S ribosomal RNA [K01979]
  132804745: 18S ribosomal RNA [K01979]
  132804746: 18S ribosomal RNA [K01979]
  132804747: 18S ribosomal RNA [K01979]
  132804748: 18S ribosomal RNA [K01979]
  132804749: 18S ribosomal RNA [K01979]
  132804751: 18S ribosomal RNA [K01979]
  132804752: 18S ribosomal RNA [K01979]
  132804753: 18S ribosomal RNA [K01979]
  132804754: 18S ribosomal RNA [K01979]
  132804755: 18S ribosomal RNA [K01979]
  132804756: 18S ribosomal RNA [K01979]
  132804757: 18S ribosomal RNA [K01979]
  132804758: 18S ribosomal RNA [K01979]
  132804759: 18S ribosomal RNA [K01979]
  132804760: 18S ribosomal RNA [K01979]
  132804762: 18S ribosomal RNA [K01979]
  132804763: 18S ribosomal RNA [K01979]
  132805193: 18S ribosomal RNA [K01979]
  132805196: 18S ribosomal RNA [K01979]
  132805197: 18S ribosomal RNA [K01979]
  132805198: 18S ribosomal RNA [K01979]
  132805199: 18S ribosomal RNA [K01979]
  132805200: 18S ribosomal RNA [K01979]
  132805201: 18S ribosomal RNA [K01979]
  132805202: 18S ribosomal RNA [K01979]
  132805203: 18S ribosomal RNA [K01979]
  132805204: 18S ribosomal RNA [K01979]
  132805206: 18S ribosomal RNA [K01979]
  132805207: 18S ribosomal RNA [K01979]
  132805208: 18S ribosomal RNA [K01979]
  132805209: 18S ribosomal RNA [K01979]
  132805210: 18S ribosomal RNA [K01979]
  132805211: 18S ribosomal RNA [K01979]
  132805212: 18S ribosomal RNA [K01979]
  132805213: 18S ribosomal RNA [K01979]
  132805215: 18S ribosomal RNA [K01979]
  132805216: 18S ribosomal RNA [K01979]
  132805217: 18S ribosomal RNA [K01979]
  132805218: 18S ribosomal RNA [K01979]
  132805219: 18S ribosomal RNA [K01979]
  132805220: 18S ribosomal RNA [K01979]
  132805221: 18S ribosomal RNA [K01979]
  132805222: 18S ribosomal RNA [K01979]
  132805223: 18S ribosomal RNA [K01979]
  132805224: 18S ribosomal RNA [K01979]
  132805226: 18S ribosomal RNA [K01979]
  132805227: 18S ribosomal RNA [K01979]
  132805228: 18S ribosomal RNA [K01979]
  132805229: 18S ribosomal RNA [K01979]
  132805230: 18S ribosomal RNA [K01979]
  132805231: 18S ribosomal RNA [K01979]
  132805232: 18S ribosomal RNA [K01979]
  132805233: 18S ribosomal RNA [K01979]
  132805234: 18S ribosomal RNA [K01979]
  132805235: 18S ribosomal RNA [K01979]
  132805237: 18S ribosomal RNA [K01979]
  132805238: 18S ribosomal RNA [K01979]
  132805239: 18S ribosomal RNA [K01979]
  132805240: 18S ribosomal RNA [K01979]
  132805241: 18S ribosomal RNA [K01979]
  132805242: 18S ribosomal RNA [K01979]
  132805243: 18S ribosomal RNA [K01979]
  132805244: 18S ribosomal RNA [K01979]
  132805245: 18S ribosomal RNA [K01979]
  132805246: 18S ribosomal RNA [K01979]
  132805248: 18S ribosomal RNA [K01979]
  132805249: 18S ribosomal RNA [K01979]
  132805250: 18S ribosomal RNA [K01979]
  132805251: 18S ribosomal RNA [K01979]
  132805252: 18S ribosomal RNA [K01979]
  132805253: 18S ribosomal RNA [K01979]
  132805254: 18S ribosomal RNA [K01979]
  132805255: 18S ribosomal RNA [K01979]
  132805257: 18S ribosomal RNA [K01979]
  132805258: 18S ribosomal RNA [K01979]
  112489804: 28S ribosomal RNA [K01982]
  112490017: 28S ribosomal RNA [K01982]
  112490124: 28S ribosomal RNA [K01982]
  112490164: 28S ribosomal RNA [K01982]
  112490180: 28S ribosomal RNA [K01982]
  112490198: 28S ribosomal RNA [K01982]
  112490346: 28S ribosomal RNA [K01982]
  112490347: 28S ribosomal RNA [K01982]
  112492676: 28S ribosomal RNA [K01982]
  125418803: 28S ribosomal RNA [K01982]
  125420029: 28S ribosomal RNA [K01982]
  125420291: 28S ribosomal RNA [K01982]
  125420603: 28S ribosomal RNA [K01982]
  125420604: 28S ribosomal RNA [K01982]
  125421694: 28S ribosomal RNA [K01982]
  132800094: 28S ribosomal RNA [K01982]
  132803629: 28S ribosomal RNA [K01982]
  132804770: 28S ribosomal RNA [K01982]
  132804772: 28S ribosomal RNA [K01982]
  132804773: 28S ribosomal RNA [K01982]
  132804774: 28S ribosomal RNA [K01982]
  132804775: 28S ribosomal RNA [K01982]
  132804776: 28S ribosomal RNA [K01982]
  132804777: 28S ribosomal RNA [K01982]
  132804778: 28S ribosomal RNA [K01982]
  132804779: 28S ribosomal RNA [K01982]
  132804781: 28S ribosomal RNA [K01982]
  132804782: 28S ribosomal RNA [K01982]
  132804783: 28S ribosomal RNA [K01982]
  132804784: 28S ribosomal RNA [K01982]
  132804785: 28S ribosomal RNA [K01982]
  132804786: 28S ribosomal RNA [K01982]
  132804787: 28S ribosomal RNA [K01982]
  132804788: 28S ribosomal RNA [K01982]
  132804789: 28S ribosomal RNA [K01982]
  132804790: 28S ribosomal RNA [K01982]
  132804792: 28S ribosomal RNA [K01982]
  132804793: 28S ribosomal RNA [K01982]
  132804794: 28S ribosomal RNA [K01982]
  132804795: 28S ribosomal RNA [K01982]
  132804796: 28S ribosomal RNA [K01982]
  132804797: 28S ribosomal RNA [K01982]
  132804798: 28S ribosomal RNA [K01982]
  132804799: 28S ribosomal RNA [K01982]
  132804800: 28S ribosomal RNA [K01982]
  132804801: 28S ribosomal RNA [K01982]
  132804803: 28S ribosomal RNA [K01982]
  132804804: 28S ribosomal RNA [K01982]
  132804805: 28S ribosomal RNA [K01982]
  132804806: 28S ribosomal RNA [K01982]
  132804807: 28S ribosomal RNA [K01982]
  132804808: 28S ribosomal RNA [K01982]
  132804809: 28S ribosomal RNA [K01982]
  132804810: 28S ribosomal RNA [K01982]
  132804811: 28S ribosomal RNA [K01982]
  132804812: 28S ribosomal RNA [K01982]
  132804814: 28S ribosomal RNA [K01982]
  132804815: 28S ribosomal RNA [K01982]
  132804816: 28S ribosomal RNA [K01982]
  132804817: 28S ribosomal RNA [K01982]
  132804818: 28S ribosomal RNA [K01982]
  132804819: 28S ribosomal RNA [K01982]
  132804820: 28S ribosomal RNA [K01982]
  132804821: 28S ribosomal RNA [K01982]
  132804822: 28S ribosomal RNA [K01982]
  132804823: 28S ribosomal RNA [K01982]
  132804825: 28S ribosomal RNA [K01982]
  132804826: 28S ribosomal RNA [K01982]
  132804827: 28S ribosomal RNA [K01982]
  132804828: 28S ribosomal RNA [K01982]
  132804829: 28S ribosomal RNA [K01982]
  132804830: 28S ribosomal RNA [K01982]
  132804831: 28S ribosomal RNA [K01982]
  132804832: 28S ribosomal RNA [K01982]
  132804833: 28S ribosomal RNA [K01982]
  132804835: 28S ribosomal RNA [K01982]
  132804836: 28S ribosomal RNA [K01982]
  132804837: 28S ribosomal RNA [K01982]
  132804838: 28S ribosomal RNA [K01982]
  132804839: 28S ribosomal RNA [K01982]
  132804841: 28S ribosomal RNA [K01982]
  132804842: 28S ribosomal RNA [K01982]
  132804843: 28S ribosomal RNA [K01982]
  132804844: 28S ribosomal RNA [K01982]
  132804846: 28S ribosomal RNA [K01982]
  132804847: 28S ribosomal RNA [K01982]
  132804848: 28S ribosomal RNA [K01982]
  132804849: 28S ribosomal RNA [K01982]
  132804850: 28S ribosomal RNA [K01982]
  132804851: 28S ribosomal RNA [K01982]
  132804852: 28S ribosomal RNA [K01982]
  132804853: 28S ribosomal RNA [K01982]
  132804854: 28S ribosomal RNA [K01982]
  132804855: 28S ribosomal RNA [K01982]
  132804857: 28S ribosomal RNA [K01982]
  132804858: 28S ribosomal RNA [K01982]
  132804859: 28S ribosomal RNA [K01982]
  132804860: 28S ribosomal RNA [K01982]
  132804861: 28S ribosomal RNA [K01982]
  132804862: 28S ribosomal RNA [K01982]
  132804863: 28S ribosomal RNA [K01982]
  132804864: 28S ribosomal RNA [K01982]
  132804865: 28S ribosomal RNA [K01982]
  132804867: 28S ribosomal RNA [K01982]
  132804868: 28S ribosomal RNA [K01982]
  132804869: 28S ribosomal RNA [K01982]
  132804870: 28S ribosomal RNA [K01982]
  132804871: 28S ribosomal RNA [K01982]
  132804873: 28S ribosomal RNA [K01982]
  132805264: 28S ribosomal RNA [K01982]
  132805265: 28S ribosomal RNA [K01982]
  132805266: 28S ribosomal RNA [K01982]
  132805268: 28S ribosomal RNA [K01982]
  132805269: 28S ribosomal RNA [K01982]
  132805270: 28S ribosomal RNA [K01982]
  132805271: 28S ribosomal RNA [K01982]
  132805272: 28S ribosomal RNA [K01982]
  132805273: 28S ribosomal RNA [K01982]
  132805274: 28S ribosomal RNA [K01982]
  132805275: 28S ribosomal RNA [K01982]
  132805277: 28S ribosomal RNA [K01982]
  132805278: 28S ribosomal RNA [K01982]
  132805280: 28S ribosomal RNA [K01982]
  132805281: 28S ribosomal RNA [K01982]
  132805282: 28S ribosomal RNA [K01982]
  132805283: 28S ribosomal RNA [K01982]
  132805284: 28S ribosomal RNA [K01982]
  132805285: 28S ribosomal RNA [K01982]
  132805286: 28S ribosomal RNA [K01982]
  132805287: 28S ribosomal RNA [K01982]
  132805288: 28S ribosomal RNA [K01982]
  132805289: 28S ribosomal RNA [K01982]
  132805290: 28S ribosomal RNA [K01982]
  132805291: 28S ribosomal RNA [K01982]
  132805292: 28S ribosomal RNA [K01982]
  132805293: 28S ribosomal RNA [K01982]
  132805294: 28S ribosomal RNA [K01982]
  132805295: 28S ribosomal RNA [K01982]
  132805296: 28S ribosomal RNA [K01982]
  132805297: 28S ribosomal RNA [K01982]
  132805298: 28S ribosomal RNA [K01982]
  132805299: 28S ribosomal RNA [K01982]
  132805300: 28S ribosomal RNA [K01982]
  132805301: 28S ribosomal RNA [K01982]
  132805302: 28S ribosomal RNA [K01982]
  132805303: 28S ribosomal RNA [K01982]
  132805304: 28S ribosomal RNA [K01982]
  132805305: 28S ribosomal RNA [K01982]
  132805306: 28S ribosomal RNA [K01982]
  132805308: 28S ribosomal RNA [K01982]
  132805309: 28S ribosomal RNA [K01982]
  132805310: 28S ribosomal RNA [K01982]
  132805311: 28S ribosomal RNA [K01982]
  132805312: 28S ribosomal RNA [K01982]
  132805313: 28S ribosomal RNA [K01982]
  132805314: 28S ribosomal RNA [K01982]
  132805315: 28S ribosomal RNA [K01982]
  132805316: 28S ribosomal RNA [K01982]
  132805317: 28S ribosomal RNA [K01982]
  132805319: 28S ribosomal RNA [K01982]
  132805320: 28S ribosomal RNA [K01982]
  132805321: 28S ribosomal RNA [K01982]
  132805322: 28S ribosomal RNA [K01982]
  132805323: 28S ribosomal RNA [K01982]
  132805324: 28S ribosomal RNA [K01982]
  132805325: 28S ribosomal RNA [K01982]
  132805326: 28S ribosomal RNA [K01982]
  132805327: 28S ribosomal RNA [K01982]
  132805329: 28S ribosomal RNA [K01982]
  132805330: 28S ribosomal RNA [K01982]
  132805331: 28S ribosomal RNA [K01982]
  132805332: 28S ribosomal RNA [K01982]
  132805333: 28S ribosomal RNA [K01982]
  132805334: 28S ribosomal RNA [K01982]
  132805335: 28S ribosomal RNA [K01982]
  132805336: 28S ribosomal RNA [K01982]
  132805337: 28S ribosomal RNA [K01982]
  112491857: 5S ribosomal RNA [K01981]
  112491870: 5S ribosomal RNA [K01981]
  125422801: 5S ribosomal RNA [K01981]
  132800832: 5S ribosomal RNA [K01981]
  132800833: 5S ribosomal RNA [K01981]
  132800834: 5S ribosomal RNA [K01981]
  132800835: 5S ribosomal RNA [K01981]
  132800836: 5S ribosomal RNA [K01981]
  132800837: 5S ribosomal RNA [K01981]
  132800838: 5S ribosomal RNA [K01981]
  132800839: 5S ribosomal RNA [K01981]
  132800840: 5S ribosomal RNA [K01981]
  132800841: 5S ribosomal RNA [K01981]
  132800842: 5S ribosomal RNA [K01981]
  132800843: 5S ribosomal RNA [K01981]
  132800844: 5S ribosomal RNA [K01981]
  132800845: 5S ribosomal RNA [K01981]
  132800846: 5S ribosomal RNA [K01981]
  132800847: 5S ribosomal RNA [K01981]
  132800848: 5S ribosomal RNA [K01981]
  132800849: 5S ribosomal RNA [K01981]
  132800850: 5S ribosomal RNA [K01981]
  132800851: 5S ribosomal RNA [K01981]
  132800852: 5S ribosomal RNA [K01981]
  132800853: 5S ribosomal RNA [K01981]
  132800854: 5S ribosomal RNA [K01981]
  132800855: 5S ribosomal RNA [K01981]
  132800856: 5S ribosomal RNA [K01981]
  132800857: 5S ribosomal RNA [K01981]
  132800858: 5S ribosomal RNA [K01981]
  132800859: 5S ribosomal RNA [K01981]
  132800860: 5S ribosomal RNA [K01981]
  132800861: 5S ribosomal RNA [K01981]
  132800862: 5S ribosomal RNA [K01981]
  132800863: 5S ribosomal RNA [K01981]
  132800864: 5S ribosomal RNA [K01981]
  132800865: 5S ribosomal RNA [K01981]
  132800866: 5S ribosomal RNA [K01981]
  132800867: 5S ribosomal RNA [K01981]
  132800868: 5S ribosomal RNA [K01981]
  132800869: 5S ribosomal RNA [K01981]
  132800870: 5S ribosomal RNA [K01981]
  132800871: 5S ribosomal RNA [K01981]
  132800872: 5S ribosomal RNA [K01981]
  132800874: 5S ribosomal RNA [K01981]
  132800875: 5S ribosomal RNA [K01981]
  132800876: 5S ribosomal RNA [K01981]
  132800877: 5S ribosomal RNA [K01981]
  132800878: 5S ribosomal RNA [K01981]
  132800879: 5S ribosomal RNA [K01981]
  132800880: 5S ribosomal RNA [K01981]
  132800881: 5S ribosomal RNA [K01981]
  132800882: 5S ribosomal RNA [K01981]
  132800883: 5S ribosomal RNA [K01981]
  132800884: 5S ribosomal RNA [K01981]
  132800885: 5S ribosomal RNA [K01981]
  132800886: 5S ribosomal RNA [K01981]
  132800887: 5S ribosomal RNA [K01981]
  132800888: 5S ribosomal RNA [K01981]
  132800889: 5S ribosomal RNA [K01981]
  132800890: 5S ribosomal RNA [K01981]
  132800891: 5S ribosomal RNA [K01981]
  132800892: 5S ribosomal RNA [K01981]
  132800893: 5S ribosomal RNA [K01981]
  132800894: 5S ribosomal RNA [K01981]
  132800895: 5S ribosomal RNA [K01981]
  132800896: 5S ribosomal RNA [K01981]
  132800897: 5S ribosomal RNA [K01981]
  132800898: 5S ribosomal RNA [K01981]
  132800899: 5S ribosomal RNA [K01981]
  132800900: 5S ribosomal RNA [K01981]
  132800901: 5S ribosomal RNA [K01981]
  132800902: 5S ribosomal RNA [K01981]
  132800903: 5S ribosomal RNA [K01981]
  132800904: 5S ribosomal RNA [K01981]
  132800905: 5S ribosomal RNA [K01981]
  132800906: 5S ribosomal RNA [K01981]
  132800907: 5S ribosomal RNA [K01981]
  132800908: 5S ribosomal RNA [K01981]
  132800909: 5S ribosomal RNA [K01981]
  132800910: 5S ribosomal RNA [K01981]
  132800911: 5S ribosomal RNA [K01981]
  132800912: 5S ribosomal RNA [K01981]
  132800913: 5S ribosomal RNA [K01981]
  132800914: 5S ribosomal RNA [K01981]
  132800915: 5S ribosomal RNA [K01981]
  132800916: 5S ribosomal RNA [K01981]
  132800917: 5S ribosomal RNA [K01981]
  132800918: 5S ribosomal RNA [K01981]
  132800919: 5S ribosomal RNA [K01981]
  132800920: 5S ribosomal RNA [K01981]
  132800921: 5S ribosomal RNA [K01981]
  132800922: 5S ribosomal RNA [K01981]
  132800923: 5S ribosomal RNA [K01981]
  132800924: 5S ribosomal RNA [K01981]
  132800925: 5S ribosomal RNA [K01981]
  132800926: 5S ribosomal RNA [K01981]
  132800927: 5S ribosomal RNA [K01981]
  132800928: 5S ribosomal RNA [K01981]
  132800929: 5S ribosomal RNA [K01981]
  132800930: 5S ribosomal RNA [K01981]
  132800931: 5S ribosomal RNA [K01981]
  132800932: 5S ribosomal RNA [K01981]
  132800933: 5S ribosomal RNA [K01981]
  132800934: 5S ribosomal RNA [K01981]
  132800935: 5S ribosomal RNA [K01981]
  132800936: 5S ribosomal RNA [K01981]
  132800937: 5S ribosomal RNA [K01981]
  132800938: 5S ribosomal RNA [K01981]
  132800939: 5S ribosomal RNA [K01981]
  132800940: 5S ribosomal RNA [K01981]
  132800941: 5S ribosomal RNA [K01981]
  132800942: 5S ribosomal RNA [K01981]
  132800943: 5S ribosomal RNA [K01981]
  132800944: 5S ribosomal RNA [K01981]
  132800945: 5S ribosomal RNA [K01981]
  132800946: 5S ribosomal RNA [K01981]
  132800947: 5S ribosomal RNA [K01981]
  132800948: 5S ribosomal RNA [K01981]
  132800949: 5S ribosomal RNA [K01981]
  132800950: 5S ribosomal RNA [K01981]
  132800951: 5S ribosomal RNA [K01981]
  132800952: 5S ribosomal RNA [K01981]
  132800953: 5S ribosomal RNA [K01981]
  132800954: 5S ribosomal RNA [K01981]
  132800955: 5S ribosomal RNA [K01981]
  132800956: 5S ribosomal RNA [K01981]
  132800957: 5S ribosomal RNA [K01981]
  132800958: 5S ribosomal RNA [K01981]
  132800959: 5S ribosomal RNA [K01981]
  132800960: 5S ribosomal RNA [K01981]
  132800961: 5S ribosomal RNA [K01981]
  132800962: 5S ribosomal RNA [K01981]
  132800963: 5S ribosomal RNA [K01981]
  132800964: 5S ribosomal RNA [K01981]
  132800965: 5S ribosomal RNA [K01981]
  132800966: 5S ribosomal RNA [K01981]
  132800967: 5S ribosomal RNA [K01981]
  132800968: 5S ribosomal RNA [K01981]
  132800969: 5S ribosomal RNA [K01981]
  132800970: 5S ribosomal RNA [K01981]
  132800971: 5S ribosomal RNA [K01981]
  132800972: 5S ribosomal RNA [K01981]
  132800973: 5S ribosomal RNA [K01981]
  132800974: 5S ribosomal RNA [K01981]
  132800975: 5S ribosomal RNA [K01981]
  132800976: 5S ribosomal RNA [K01981]
  132800977: 5S ribosomal RNA [K01981]
  132800978: 5S ribosomal RNA [K01981]
  132800979: 5S ribosomal RNA [K01981]
  132800980: 5S ribosomal RNA [K01981]
  132800981: 5S ribosomal RNA [K01981]
  132800982: 5S ribosomal RNA [K01981]
  132800983: 5S ribosomal RNA [K01981]
  132800984: 5S ribosomal RNA [K01981]
  132800985: 5S ribosomal RNA [K01981]
  132800986: 5S ribosomal RNA [K01981]
  132800987: 5S ribosomal RNA [K01981]
  132800988: 5S ribosomal RNA [K01981]
  132800989: 5S ribosomal RNA [K01981]
  132800990: 5S ribosomal RNA [K01981]
  132800991: 5S ribosomal RNA [K01981]
  132800992: 5S ribosomal RNA [K01981]
  132800993: 5S ribosomal RNA [K01981]
  132800994: 5S ribosomal RNA [K01981]
  132800995: 5S ribosomal RNA [K01981]
  132800996: 5S ribosomal RNA [K01981]
  132800997: 5S ribosomal RNA [K01981]
  132800998: 5S ribosomal RNA [K01981]
  132800999: 5S ribosomal RNA [K01981]
  132801000: 5S ribosomal RNA [K01981]
  132801001: 5S ribosomal RNA [K01981]
  132801002: 5S ribosomal RNA [K01981]
  132801003: 5S ribosomal RNA [K01981]
  132801004: 5S ribosomal RNA [K01981]
  132801005: 5S ribosomal RNA [K01981]
  132801006: 5S ribosomal RNA [K01981]
  132801007: 5S ribosomal RNA [K01981]
  132801008: 5S ribosomal RNA [K01981]
  132801009: 5S ribosomal RNA [K01981]
  132801010: 5S ribosomal RNA [K01981]
  132801011: 5S ribosomal RNA [K01981]
  132801012: 5S ribosomal RNA [K01981]
  132801013: 5S ribosomal RNA [K01981]
  132801014: 5S ribosomal RNA [K01981]
  132801015: 5S ribosomal RNA [K01981]
  132801016: 5S ribosomal RNA [K01981]
  132801017: 5S ribosomal RNA [K01981]
  132801018: 5S ribosomal RNA [K01981]
  132801019: 5S ribosomal RNA [K01981]
  132801020: 5S ribosomal RNA [K01981]
  132801021: 5S ribosomal RNA [K01981]
  132801022: 5S ribosomal RNA [K01981]
  132801023: 5S ribosomal RNA [K01981]
  132801024: 5S ribosomal RNA [K01981]
  132801025: 5S ribosomal RNA [K01981]
  132801026: 5S ribosomal RNA [K01981]
  132801027: 5S ribosomal RNA [K01981]
  132801028: 5S ribosomal RNA [K01981]
  132801029: 5S ribosomal RNA [K01981]
  132801030: 5S ribosomal RNA [K01981]
  132801031: 5S ribosomal RNA [K01981]
  132801032: 5S ribosomal RNA [K01981]
  132801033: 5S ribosomal RNA [K01981]
  132801034: 5S ribosomal RNA [K01981]
  132801035: 5S ribosomal RNA [K01981]
  132801036: 5S ribosomal RNA [K01981]
  132801037: 5S ribosomal RNA [K01981]
  132801038: 5S ribosomal RNA [K01981]
  132801039: 5S ribosomal RNA [K01981]
  132801040: 5S ribosomal RNA [K01981]
  132801041: 5S ribosomal RNA [K01981]
  132801042: 5S ribosomal RNA [K01981]
  132801043: 5S ribosomal RNA [K01981]
  132801044: 5S ribosomal RNA [K01981]
  132801045: 5S ribosomal RNA [K01981]
  132801046: 5S ribosomal RNA [K01981]
  132801047: 5S ribosomal RNA [K01981]
  132801048: 5S ribosomal RNA [K01981]
  132801049: 5S ribosomal RNA [K01981]
  132801050: 5S ribosomal RNA [K01981]
  132801051: 5S ribosomal RNA [K01981]
  132801052: 5S ribosomal RNA [K01981]
  132801053: 5S ribosomal RNA [K01981]
  132801054: 5S ribosomal RNA [K01981]
  132801055: 5S ribosomal RNA [K01981]
  132801056: 5S ribosomal RNA [K01981]
  132801057: 5S ribosomal RNA [K01981]
  132801058: 5S ribosomal RNA [K01981]
  132801059: 5S ribosomal RNA [K01981]
  132801060: 5S ribosomal RNA [K01981]
  132801061: 5S ribosomal RNA [K01981]
  132801062: 5S ribosomal RNA [K01981]
  132801063: 5S ribosomal RNA [K01981]
  132801064: 5S ribosomal RNA [K01981]
  132801065: 5S ribosomal RNA [K01981]
  132801066: 5S ribosomal RNA [K01981]
  132801067: 5S ribosomal RNA [K01981]
  132801068: 5S ribosomal RNA [K01981]
  132801069: 5S ribosomal RNA [K01981]
  132801070: 5S ribosomal RNA [K01981]
  132801071: 5S ribosomal RNA [K01981]
  132801072: 5S ribosomal RNA [K01981]
  132801073: 5S ribosomal RNA [K01981]
  132801074: 5S ribosomal RNA [K01981]
  132801075: 5S ribosomal RNA [K01981]
  132801076: 5S ribosomal RNA [K01981]
  132801077: 5S ribosomal RNA [K01981]
  132801078: 5S ribosomal RNA [K01981]
  132801079: 5S ribosomal RNA [K01981]
  132801080: 5S ribosomal RNA [K01981]
  132801081: 5S ribosomal RNA [K01981]
  132801082: 5S ribosomal RNA [K01981]
  132801083: 5S ribosomal RNA [K01981]
  132801084: 5S ribosomal RNA [K01981]
  132801085: 5S ribosomal RNA [K01981]
  132801086: 5S ribosomal RNA [K01981]
  132801087: 5S ribosomal RNA [K01981]
  132801088: 5S ribosomal RNA [K01981]
  132801089: 5S ribosomal RNA [K01981]
  132801090: 5S ribosomal RNA [K01981]
  132801091: 5S ribosomal RNA [K01981]
  132801092: 5S ribosomal RNA [K01981]
  132801093: 5S ribosomal RNA [K01981]
  132801094: 5S ribosomal RNA [K01981]
  132801095: 5S ribosomal RNA [K01981]
  132801096: 5S ribosomal RNA [K01981]
  132801097: 5S ribosomal RNA [K01981]
  132801098: 5S ribosomal RNA [K01981]
  132801099: 5S ribosomal RNA [K01981]
  132801100: 5S ribosomal RNA [K01981]
  132801101: 5S ribosomal RNA [K01981]
  132801102: 5S ribosomal RNA [K01981]
  132801103: 5S ribosomal RNA [K01981]
  132801104: 5S ribosomal RNA [K01981]
  132801105: 5S ribosomal RNA [K01981]
  132801106: 5S ribosomal RNA [K01981]
  132801107: 5S ribosomal RNA [K01981]
  132801108: 5S ribosomal RNA [K01981]
  132801109: 5S ribosomal RNA [K01981]
  132801110: 5S ribosomal RNA [K01981]
  132801111: 5S ribosomal RNA [K01981]
  132801112: 5S ribosomal RNA [K01981]
  132801113: 5S ribosomal RNA [K01981]
  132801114: 5S ribosomal RNA [K01981]
  132801115: 5S ribosomal RNA [K01981]
  132801116: 5S ribosomal RNA [K01981]
  132801117: 5S ribosomal RNA [K01981]
  132801118: 5S ribosomal RNA [K01981]
  132801119: 5S ribosomal RNA [K01981]
  132801120: 5S ribosomal RNA [K01981]
  132801121: 5S ribosomal RNA [K01981]
  132801122: 5S ribosomal RNA [K01981]
  132801123: 5S ribosomal RNA [K01981]
  132801124: 5S ribosomal RNA [K01981]
  132801125: 5S ribosomal RNA [K01981]
  132801126: 5S ribosomal RNA [K01981]
  132801127: 5S ribosomal RNA [K01981]
  132801128: 5S ribosomal RNA [K01981]
  132801129: 5S ribosomal RNA [K01981]
  132801130: 5S ribosomal RNA [K01981]
  132801131: 5S ribosomal RNA [K01981]
  132801132: 5S ribosomal RNA [K01981]
  132801133: 5S ribosomal RNA [K01981]
  132801134: 5S ribosomal RNA [K01981]
  132801135: 5S ribosomal RNA [K01981]
  132801136: 5S ribosomal RNA [K01981]
  132801137: 5S ribosomal RNA [K01981]
  132801138: 5S ribosomal RNA [K01981]
  132801139: 5S ribosomal RNA [K01981]
  132801140: 5S ribosomal RNA [K01981]
  132801141: 5S ribosomal RNA [K01981]
  132801142: 5S ribosomal RNA [K01981]
  132801143: 5S ribosomal RNA [K01981]
  132801144: 5S ribosomal RNA [K01981]
  132801145: 5S ribosomal RNA [K01981]
  132801146: 5S ribosomal RNA [K01981]
  132801147: 5S ribosomal RNA [K01981]
  132801148: 5S ribosomal RNA [K01981]
  132801149: 5S ribosomal RNA [K01981]
  132801150: 5S ribosomal RNA [K01981]
  132801151: 5S ribosomal RNA [K01981]
  132801152: 5S ribosomal RNA [K01981]
  132801153: 5S ribosomal RNA [K01981]
  132801154: 5S ribosomal RNA [K01981]
  132801155: 5S ribosomal RNA [K01981]
  132801156: 5S ribosomal RNA [K01981]
  132801157: 5S ribosomal RNA [K01981]
  132801158: 5S ribosomal RNA [K01981]
  132801159: 5S ribosomal RNA [K01981]
  132801160: 5S ribosomal RNA [K01981]
  132801161: 5S ribosomal RNA [K01981]
  132801162: 5S ribosomal RNA [K01981]
  132801163: 5S ribosomal RNA [K01981]
  132801164: 5S ribosomal RNA [K01981]
  132801165: 5S ribosomal RNA [K01981]
  132801166: 5S ribosomal RNA [K01981]
  132801167: 5S ribosomal RNA [K01981]
  132801168: 5S ribosomal RNA [K01981]
  132801169: 5S ribosomal RNA [K01981]
  132801170: 5S ribosomal RNA [K01981]
  132801171: 5S ribosomal RNA [K01981]
  132801172: 5S ribosomal RNA [K01981]
  132801173: 5S ribosomal RNA [K01981]
  132801174: 5S ribosomal RNA [K01981]
  132801175: 5S ribosomal RNA [K01981]
  132801176: 5S ribosomal RNA [K01981]
  132801177: 5S ribosomal RNA [K01981]
  132801178: 5S ribosomal RNA [K01981]
  132801179: 5S ribosomal RNA [K01981]
  132801180: 5S ribosomal RNA [K01981]
  132801181: 5S ribosomal RNA [K01981]
  132801182: 5S ribosomal RNA [K01981]
  132801183: 5S ribosomal RNA [K01981]
  132801185: 5S ribosomal RNA [K01981]
  132801186: 5S ribosomal RNA [K01981]
  132801187: 5S ribosomal RNA [K01981]
  132801188: 5S ribosomal RNA [K01981]
  132801189: 5S ribosomal RNA [K01981]
  132801190: 5S ribosomal RNA [K01981]
  132801191: 5S ribosomal RNA [K01981]
  132801192: 5S ribosomal RNA [K01981]
  132801193: 5S ribosomal RNA [K01981]
  132801194: 5S ribosomal RNA [K01981]
  132801195: 5S ribosomal RNA [K01981]
  132801196: 5S ribosomal RNA [K01981]
  132801197: 5S ribosomal RNA [K01981]
  132801198: 5S ribosomal RNA [K01981]
  132801199: 5S ribosomal RNA [K01981]
  132801200: 5S ribosomal RNA [K01981]
  132801201: 5S ribosomal RNA [K01981]
  132801202: 5S ribosomal RNA [K01981]
  132801203: 5S ribosomal RNA [K01981]
  132801204: 5S ribosomal RNA [K01981]
  132801205: 5S ribosomal RNA [K01981]
  132801206: 5S ribosomal RNA [K01981]
  132801207: 5S ribosomal RNA [K01981]
  132801208: 5S ribosomal RNA [K01981]
  132801209: 5S ribosomal RNA [K01981]
  132801210: 5S ribosomal RNA [K01981]
  132801211: 5S ribosomal RNA [K01981]
  132801212: 5S ribosomal RNA [K01981]
  132801213: 5S ribosomal RNA [K01981]
  132801214: 5S ribosomal RNA [K01981]
  132801215: 5S ribosomal RNA [K01981]
  132801216: 5S ribosomal RNA [K01981]
  132801217: 5S ribosomal RNA [K01981]
  132801218: 5S ribosomal RNA [K01981]
  132801219: 5S ribosomal RNA [K01981]
  132801220: 5S ribosomal RNA [K01981]
  132801221: 5S ribosomal RNA [K01981]
  132801222: 5S ribosomal RNA [K01981]
  132801223: 5S ribosomal RNA [K01981]
  132801224: 5S ribosomal RNA [K01981]
  132801225: 5S ribosomal RNA [K01981]
  132801226: 5S ribosomal RNA [K01981]
  132801227: 5S ribosomal RNA [K01981]
  132801228: 5S ribosomal RNA [K01981]
  132801229: 5S ribosomal RNA [K01981]
  132801230: 5S ribosomal RNA [K01981]
  132801231: 5S ribosomal RNA [K01981]
  132801232: 5S ribosomal RNA [K01981]
  132801233: 5S ribosomal RNA [K01981]
  132801234: 5S ribosomal RNA [K01981]
  132801235: 5S ribosomal RNA [K01981]
  132801236: 5S ribosomal RNA [K01981]
  132801237: 5S ribosomal RNA [K01981]
  132801238: 5S ribosomal RNA [K01981]
  132801239: 5S ribosomal RNA [K01981]
  132801240: 5S ribosomal RNA [K01981]
  132801241: 5S ribosomal RNA [K01981]
  132801242: 5S ribosomal RNA [K01981]
  132801243: 5S ribosomal RNA [K01981]
  132801244: 5S ribosomal RNA [K01981]
  132801245: 5S ribosomal RNA [K01981]
  132801246: 5S ribosomal RNA [K01981]
  132801247: 5S ribosomal RNA [K01981]
  132801248: 5S ribosomal RNA [K01981]
  132801249: 5S ribosomal RNA [K01981]
  132801250: 5S ribosomal RNA [K01981]
  132801251: 5S ribosomal RNA [K01981]
  132801252: 5S ribosomal RNA [K01981]
  132801253: 5S ribosomal RNA [K01981]
  132801254: 5S ribosomal RNA [K01981]
  132801255: 5S ribosomal RNA [K01981]
  132801256: 5S ribosomal RNA [K01981]
  132801257: 5S ribosomal RNA [K01981]
  132801258: 5S ribosomal RNA [K01981]
  132801259: 5S ribosomal RNA [K01981]
  132801260: 5S ribosomal RNA [K01981]
  132801261: 5S ribosomal RNA [K01981]
  132801262: 5S ribosomal RNA [K01981]
  132801263: 5S ribosomal RNA [K01981]
  132801264: 5S ribosomal RNA [K01981]
  132801265: 5S ribosomal RNA [K01981]
  132801266: 5S ribosomal RNA [K01981]
  132801267: 5S ribosomal RNA [K01981]
  132801268: 5S ribosomal RNA [K01981]
  132801269: 5S ribosomal RNA [K01981]
  132801270: 5S ribosomal RNA [K01981]
  132801271: 5S ribosomal RNA [K01981]
  132801272: 5S ribosomal RNA [K01981]
  132801273: 5S ribosomal RNA [K01981]
  132801274: 5S ribosomal RNA [K01981]
  132801275: 5S ribosomal RNA [K01981]
  132801276: 5S ribosomal RNA [K01981]
  132801277: 5S ribosomal RNA [K01981]
  132801278: 5S ribosomal RNA [K01981]
  132801279: 5S ribosomal RNA [K01981]
  132801280: 5S ribosomal RNA [K01981]
  132801281: 5S ribosomal RNA [K01981]
  132801282: 5S ribosomal RNA [K01981]
  132801283: 5S ribosomal RNA [K01981]
  132801284: 5S ribosomal RNA [K01981]
  132801285: 5S ribosomal RNA [K01981]
  132801286: 5S ribosomal RNA [K01981]
  132801287: 5S ribosomal RNA [K01981]
  132801288: 5S ribosomal RNA [K01981]
  132801289: 5S ribosomal RNA [K01981]
  132801290: 5S ribosomal RNA [K01981]
  132801291: 5S ribosomal RNA [K01981]
  132801292: 5S ribosomal RNA [K01981]
  132801293: 5S ribosomal RNA [K01981]
  132801294: 5S ribosomal RNA [K01981]
  132801295: 5S ribosomal RNA [K01981]
  132801296: 5S ribosomal RNA [K01981]
  132801297: 5S ribosomal RNA [K01981]
  132801298: 5S ribosomal RNA [K01981]
  132801299: 5S ribosomal RNA [K01981]
  132801300: 5S ribosomal RNA [K01981]
  132801301: 5S ribosomal RNA [K01981]
  132801302: 5S ribosomal RNA [K01981]
  132801303: 5S ribosomal RNA [K01981]
  132801304: 5S ribosomal RNA [K01981]
  132801305: 5S ribosomal RNA [K01981]
  132801306: 5S ribosomal RNA [K01981]
  132801307: 5S ribosomal RNA [K01981]
